EMBL GEMs Spongiibacter tropicus DSM 19543: Reactions with no subsystem
Organism: Spongiibacter tropicus DSM 19543
19 reactions and 17 genes.

1. Alcohol dehydrogenase (propanol) (ALCD3), EC 1.1.1.202
   NAD+ + 1-Propanol <-> H+ + NADH + Propanal  (cytosol)
   Genes: G411_RS0107520 [WP_022958570_1]

2. Arsenate reductase (thioredoxin) (ASR2), EC 1.20.4.4
   Arsenate + Reduced thioredoxin -> Arsenite + H2O + Oxidized thioredoxin  (cytosol)
   Genes: G411_RS0109235 [WP_022958912_1]

3. CYSS2, EC 2.5.1.47
   O-Acetyl-L-serine + Thiosulfate -> Acetate + S-Sulfo-L-cysteine  (cytosol)
   Genes: cysM [WP_022960507_1]

4. SCYSSL (SCYSSL_1)
   2 Reduced glutathione + S-Sulfo-L-cysteine <-> L-Cysteine + Oxidized glutathione + H+ + Sulfite  (cytosol)

5. Biomass reaction (Growth)
   0.000215957 10-Formyltetrahydrofolate + 0.497466 L-Alanine + 0.000215957 S-Adenosyl-L-methionine + 0.286451 L-Arginine + 0.233442 L-Asparagine + 0.233442 L-Aspartate + 52.4155 ATP + 0.00504062 Calcium + 0.00504062 Chloride + 0.000557809 CoA + 9.68419e-05 Co2+ + 0.129292 CTP + 0.000686609 Cu2+ + 0.0886878 L-Cysteine + 0.0253397 DATP + 0.0261638 DCTP + 0.0261638 DGTP + 0.0253397 DTTP + 0.000215957 FAD + 0.00650293 Fe2+ + 0.00756142 Fe3+ + 0.254849 L-Glutamine + 0.254849 L-Glutamate + 0.59329 Glycine + 0.208303 GTP + 47.0666 H2O + 0.0917461 L-Histidine + 0.281354 L-Isoleucine + 0.189029 Potassium + 0.436303 L-Leucine + 0.332324 L-Lysine + 0.148832 L-Methionine + 0.00840103 Magnesium + 0.000215957 5,10-Methylenetetrahydrofolate + 0.000669178 Mn2+ + 9.68419e-05 Menaquinol 8 + 0.00177318 NAD+ + 0.000432883 NADP+ + 0.179414 L-Phenylalanine + 0.214074 L-Proline + 0.000215957 Pyridoxal 5'-phosphate + 0.000215957 Riboflavin + 0.208977 L-Serine + 0.004201 Sulfate + 0.000215957 5,6,7,8-Tetrahydrofolate + 0.000215957 Thiamine diphosphate + 0.245675 L-Threonine + 0.0550478 L-Tryptophan + 0.133541 L-Tyrosine + 0.0968419 Undecaprenyl-diphospho-N-acetylmuramoyl-(N-acetylglucosamine)-L-ala-D-glu-meso-2,6-diaminopimeloyl-D-ala-D-ala + 0.139553 UTP + 0.409798 L-Valine + 0.000330231 Zinc -> 52.2462 ADP + 52.2462 H+ + 52.242 Phosphate + 0.749462 Diphosphate  (cytosol)

6. 3 hydroxyacyl CoA dehydratase  3 hydroxydodecanoyl CoA (ECOAH5_2)
   (S)-3-Hydroxydodecanoyl-CoA <-> H2O + Trans Dodec 2 enoyl CoA  (cytosol)
   Genes: G411_RS0106590 [WP_022958389_1]

7. Flavodoxin reductase (NADPH) (FLDR), EC 1.19.1.1, 1.19.1.
   H+ + NADPH + Flavodoxin (oxidized) - obsolete -> NADP+ + Flavodoxin (reduced) - obsolete  (cytosol)
   Genes: (bamJ [WP_028968338_1] and WP_084495203.1) or (WP_084495203.1 and WP_084495661.1)

8. Glutaredoxin reductase (GRXR), EC 1.8.4.2
   Glutaredoxin (oxidized) + 2 Reduced glutathione -> Glutaredoxin (reduced) + Oxidized glutathione  (cytosol)
   Genes: grxD [WP_022958132_1] or grxC [WP_022959330_1]

9. Glutathione peroxidase (GTHPe_1)
   Oxidized glutathione + 2 H2O <-> 2 Reduced glutathione + Hydrogen peroxide  (extracellular space)
   Genes: G411_RS0113810 [WP_022959804_1]

10. Acetohydroxy acid isomeroreductase (KARA1i), EC 1.1.1.86
   (S)-2-Acetolactate + H+ + NADPH -> (R)-2,3-Dihydroxy-3-methylbutanoate + NADP+  (cytosol)
   Genes: ilvC [WP_022959397_1]

11. 3-ketoacyl-CoA thiolase (KAT2), EC 2.3.1.9
   3-Oxohexanoyl-CoA + CoA -> Acetyl-CoA + Butanoyl-CoA  (cytosol)
   Genes: fadA [WP_022957224_1] or G411_RS0101060 [WP_022957313_1] or G411_RS0103250 [WP_022957741_1] or G411_RS0114345 [WP_022959909_1]

12. Hydroxymethylglutaryl CoA synthase (ir) (HMGCOASi), EC 2.3.3.10
   Acetoacetyl-CoA + Acetyl-CoA + H2O -> CoA + H+ + Hydroxymethylglutaryl CoA  (cytosol)

13. 3-ketoacyl-CoA thiolase (KAT3), EC 2.3.1.9
   3-Oxooctanoyl-CoA + CoA -> Acetyl-CoA + Hexanoyl-CoA (n-C6:0CoA)  (cytosol)
   Genes: fadA [WP_022957224_1] or G411_RS0101060 [WP_022957313_1] or G411_RS0103250 [WP_022957741_1]

14. 3-ketoacyl-CoA thiolase (KAT4), EC 2.3.1.9
   3-Oxodecanoyl-CoA + CoA -> Acetyl-CoA + Octanoyl-CoA (n-C8:0CoA)  (cytosol)
   Genes: fadA [WP_022957224_1] or G411_RS0101060 [WP_022957313_1] or G411_RS0103250 [WP_022957741_1]

15. 3-ketoacyl-CoA thiolase (KAT5), EC 2.3.1.9
   3-Oxododecanoyl-CoA + CoA -> Acetyl-CoA + Decanoyl-CoA (n-C10:0CoA)  (cytosol)
   Genes: fadA [WP_022957224_1] or G411_RS0101060 [WP_022957313_1] or G411_RS0103250 [WP_022957741_1]

16. 3-ketoacyl-CoA thiolase (KAT6), EC 2.3.1.9
   3-Oxotetradecanoyl-CoA + CoA -> Acetyl-CoA + Dodecanoyl-CoA (n-C12:0CoA)  (cytosol)
   Genes: fadA [WP_022957224_1] or G411_RS0101060 [WP_022957313_1] or G411_RS0103250 [WP_022957741_1]

17. 3-ketoacyl-CoA thiolase (KAT7), EC 2.3.1.9
   3-Oxohexadecanoyl-CoA + CoA -> Acetyl-CoA + Tetradecanoyl-CoA (n-C14:0CoA)  (cytosol)
   Genes: fadA [WP_022957224_1] or G411_RS0101060 [WP_022957313_1] or G411_RS0103250 [WP_022957741_1]

18. OP4ENH3, EC 4.2.1.80
   H2O + 2-Oxopent-4-enoate -> 4-Hydroxy-2-oxopentanoate  (cytosol)
   Genes: dmpE [WP_022959291_1]

19. HOPNTAL3, EC 4.1.3.39
   4-Hydroxy-2-oxopentanoate -> Acetaldehyde + Pyruvate  (cytosol)
   Genes: dmpG [WP_022959293_1]